Organism: Mus musculus (translated from human by orthology)
Evidence: text mining, prediction, high-throughput screens or automatic expansion of pathway diagrams; not curated as such by hand

Text-mined or predicted regulation:
Tcf7l2 induces transcription of [this gene product] [TFactS, DoRothEA confidence D; PMID 12724325]
Wt1 induces transcription of [this gene product] [ExTRI; PMID 17420277]
Transcription factors without a cited paper, each regulates transcription of [this gene product]: Cebpa, Egr1, Fos, Foxa1, Tfap2c [PAZAR, DoRothEA confidence D]

Target: Amhr2
Identifier: Q8K592
Protein name: Anti-Muellerian hormone type-2 receptor